Carbamoyl phosphate degradation in Neomoorella humiferrea

Class: Metabolic intermediate metabolism. Proteins placed by automatic annotation (unreviewed entries).

Sub-pathway: CO(2) and NH(3) from carbamoyl phosphate
Step 1 of 1: carbamate kinase (EC 2.7.2.2). Genes: arcC1_2 (MOHU_22990, A0A2T0ALL3), arcC1_1 (MOHU_07620, A0A2T0AV21)
  hydrogencarbonate + NH4(+) + ATP = carbamoyl phosphate + ADP + H2O + H(+) [RHEA:10152]
